# Terpenoid backbone biosynthesis - Peribacillus butanolivorans
KEGG pathway pbut00900
Organism: Peribacillus butanolivorans (Prokaryotes > Bacteria > Bacilli > Peribacillus)
Genes are placed on KEGG's reference pathway by orthology. The organism may not use every step.
Class: Metabolism > Metabolism of terpenoids and polyketides

Terpenoids, also known as isoprenoids, are a large class of natural products consisting of isoprene (C5) units. There are two biosynthetic pathways, the mevalonate pathway and the non-mevalonate pathway or the MEP/DOXP pathway, for the terpenoid building blocks: isopentenyl diphosphate (IPP) and dimethylallyl diphosphate (DMAPP). The action of prenyltransferases then generates higher-order building blocks: geranyl diphosphate (GPP), farsenyl diphosphate (FPP), and geranylgeranyl diphosphate (GGPP), which are the precursors of monoterpenoids (C10), sesquiterpenoids (C15), and diterpenoids (C20), respectively. Condensation of these building blocks gives rise to the precursors of sterols (C30) and carotenoids (C40). The MEP/DOXP pathway is absent in higher animals and fungi, but in green plants the MEP/DOXP and mevalonate pathways co-exist in separate cellular compartments. The MEP/DOXP pathway, operating in the plastids, is responsible for the formation of essential oil monoterpenes and linalyl acetate, some sesquiterpenes, diterpenes, and carotenoids and phytol. The mevalonate pathway, operating in the cytosol, gives rise to triterpenes, sterols, and most sesquiterpenes.

C5 isoprenoid biosynthesis, non-mevalonate pathway (module M00096, complete in this genome):
1) D-Glyceraldehyde 3-phosphate + Pyruvate <=> 1-Deoxy-D-xylulose 5-phosphate. Pyruvate + D-Glyceraldehyde 3-phosphate <=> 1-Deoxy-D-xylulose 5-phosphate + CO2 (R05636, EC 2.2.1.7). Catalysed by 1-deoxy-D-xylulose-5-phosphate synthase: DTO10_02980.
2) 1-Deoxy-D-xylulose 5-phosphate => 2-C-Methyl-D-erythritol 4-phosphate. 2-C-Methyl-D-erythritol 4-phosphate + NADP+ <=> 1-Deoxy-D-xylulose 5-phosphate + NADPH + H+ (R05688, EC 1.1.1.267). Catalysed by 1-deoxy-D-xylulose-5-phosphate reductoisomerase: DTO10_20765.
3) 2-C-Methyl-D-erythritol 4-phosphate => 4-(Cytidine 5'-diphospho)-2-C-methyl-D-erythritol. 2-C-Methyl-D-erythritol 4-phosphate + CTP <=> 4-(Cytidine 5'-diphospho)-2-C-methyl-D-erythritol + Diphosphate (R05633, EC 2.7.7.60). Catalysed by 2-C-methyl-D-erythritol 4-phosphate cytidylyltransferase: DTO10_12235.
4) 4-(Cytidine 5'-diphospho)-2-C-methyl-D-erythritol => 2-Phospho-4-(cytidine 5'-diphospho)-2-C-methyl-D-erythritol. 4-(Cytidine 5'-diphospho)-2-C-methyl-D-erythritol + ATP <=> 2-Phospho-4-(cytidine 5'-diphospho)-2-C-methyl-D-erythritol + ADP (R05634, EC 2.7.1.148). Catalysed by 4-diphosphocytidyl-2-C-methyl-D-erythritol kinase: DTO10_11985.
5) 2-Phospho-4-(cytidine 5'-diphospho)-2-C-methyl-D-erythritol => 2-C-Methyl-D-erythritol 2,4-cyclodiphosphate. 2-Phospho-4-(cytidine 5'-diphospho)-2-C-methyl-D-erythritol <=> 2-C-Methyl-D-erythritol 2,4-cyclodiphosphate + CMP (R05637, EC 4.6.1.12). Catalysed by 2-C-methyl-D-erythritol 2,4-cyclodiphosphate synthase: DTO10_12240.
6) 2-C-Methyl-D-erythritol 2,4-cyclodiphosphate => 1-Hydroxy-2-methyl-2-butenyl 4-diphosphate. 2-C-Methyl-D-erythritol 2,4-cyclodiphosphate + 2 Reduced ferredoxin <=> 1-Hydroxy-2-methyl-2-butenyl 4-diphosphate + H2O + 2 Oxidized ferredoxin (R08689, EC 1.17.7.1). Catalysed by (E)-4-hydroxy-3-methylbut-2-enyl-diphosphate synthase: DTO10_03355. Alternatively: 1-Hydroxy-2-methyl-2-butenyl 4-diphosphate + H2O + Oxidized flavodoxin <=> 2-C-Methyl-D-erythritol 2,4-cyclodiphosphate + Reduced flavodoxin (R10859, EC 1.17.7.3). Catalysed by (E)-4-hydroxy-3-methylbut-2-enyl-diphosphate synthase: DTO10_03355.
7) 1-Hydroxy-2-methyl-2-butenyl 4-diphosphate => Isopentenyl diphosphate. 1-Hydroxy-2-methyl-2-butenyl 4-diphosphate + 2 Reduced ferredoxin + 2 H+ <=> Isopentenyl diphosphate + 2 Oxidized ferredoxin + H2O (R05884, EC 1.17.7.4). Catalysed by 4-hydroxy-3-methylbut-2-en-1-yl diphosphate reductase: DTO10_03405.
8) Isopentenyl diphosphate <=> Dimethylallyl diphosphate (R01123, EC 5.3.3.2). Catalysed by isopentenyl-diphosphate Delta-isomerase: DTO10_02390.

C10-C20 isoprenoid biosynthesis, bacteria (module M00364, complete in this genome):
1) Dimethylallyl diphosphate + Isopentenyl diphosphate => Geranyl diphosphate. Dimethylallyl diphosphate + Isopentenyl diphosphate <=> Diphosphate + Geranyl diphosphate (R01658, EC 2.5.1.1). Catalysed by geranylgeranyl diphosphate synthase, type II: DTO10_02985.
2) Geranyl diphosphate + Isopentenyl diphosphate => trans,trans-Farnesyl diphosphate. Geranyl diphosphate + Isopentenyl diphosphate <=> Diphosphate + trans,trans-Farnesyl diphosphate (R02003, EC 2.5.1.10). Catalysed by geranylgeranyl diphosphate synthase, type II: DTO10_02985.
3) trans,trans-Farnesyl diphosphate + Isopentenyl diphosphate => Geranylgeranyl diphosphate. trans,trans-Farnesyl diphosphate + Isopentenyl diphosphate <=> Diphosphate + Geranylgeranyl diphosphate (R02061, EC 2.5.1.29). Catalysed by geranylgeranyl diphosphate synthase, type II: DTO10_02985.

Further reactions:
Acetyl-CoA <=> Acetoacetyl-CoA. 2 Acetyl-CoA <=> CoA + Acetoacetyl-CoA (R00238, EC 2.3.1.9). Catalysed by acetyl-CoA C-acetyltransferase: DTO10_05490, DTO10_06435, DTO10_10920, DTO10_22170, DTO10_22180, DTO10_24500.
1-Hydroxy-2-methyl-2-butenyl 4-diphosphate => Dimethylallyl diphosphate. Dimethylallyl diphosphate + 2 Oxidized ferredoxin + H2O <=> 1-Hydroxy-2-methyl-2-butenyl 4-diphosphate + 2 Reduced ferredoxin + 2 H+ (R08210, EC 1.17.7.4). Catalysed by 4-hydroxy-3-methylbut-2-en-1-yl diphosphate reductase: DTO10_03405.
trans,trans-Farnesyl diphosphate => di-trans,poly-cis-Undecaprenyl diphosphate. trans,trans-Farnesyl diphosphate + 8 Isopentenyl diphosphate <=> di-trans,poly-cis-Undecaprenyl diphosphate + 8 Diphosphate (R06447, EC 2.5.1.31). Catalysed by undecaprenyl diphosphate synthase: DTO10_20755.
trans,trans-Farnesyl diphosphate => all-trans-Heptaprenyl diphosphate. trans,trans-Farnesyl diphosphate + 4 Isopentenyl diphosphate <=> all-trans-Heptaprenyl diphosphate + 4 Diphosphate (R09247, EC 2.5.1.30). Catalysed by heptaprenyl diphosphate synthase component 1: DTO10_02320; heptaprenyl diphosphate synthase component 2: hepT (DTO10_02310).

Modules complete in this genome:
C10-C20 isoprenoid biosynthesis, bacteria (M00364)
C5 isoprenoid biosynthesis, non-mevalonate pathway (M00096)
